A KEGG organism pathway
Organism: Parasteatoda tepidariorum (common house spider) (Eukaryotes > Animals > other Arthropods > Chelicerates)
Genes are placed on KEGG's reference pathway by orthology. The organism may not use every step.

Interactions and regulation (reference wiring, genes placed by orthology):
Acetylcholine activates mAChR-B group (mAChR-B, mAChR-A, 107441021 [CHRM3], 107436937 [CHRMN]).
L-Adrenaline/L-Noradrenaline activates 107437025 [ADRA1B].
Dopamine activates 107454766 [DRD1] group (107454766 [DRD1], 107449468 [DRD2], 107456822 [DRD2], 107439782 [DRD1N], 107451000 [DRD1N]).
Calcitonin activates 122270104 [CALCR]/107453385 [CALCRL].
N-Acetylaspartylglutamate activates 107441166 [GRIN1] group (107441166 [GRIN1], 107445025 [GRIN2B], 107446968 [GRIN2B], 107454446 [GRIN2B]).
4-Aminobutanoate activates 107442621 [GABRA] group (107442621 [GABRA], 107453206 [GABRA], 107453207 [GABRA], 107453210 [GABRA], 107439084 [GABRB], 107442615 [GABRB], 107442619 [GABRB]).
Acetylcholine activates 107457089 [CHRNA2]/107455795 [CHRNA7].
Serotonin activates 107437764 [HTR1] group (107437764 [HTR1], 107439647 [HTR1], 107442276 [HTR1], 107452601 [HTR1], 107450287 [HTR2], 107438313 [HTR7]).
Histamine activates 107453173 [HRH1].
ATP/UTP/ADP activates 107438872 [P2RX4]/107440491 [P2RX4].
L-Glutamate activates 107436206 [GRIA3] group (107436206 [GRIA3], 107442611 [GRIA3], 107441166 [GRIN1], 107445025 [GRIN2B], 107446968 [GRIN2B], 107454446 [GRIN2B]).
L-Aspartate activates 107436206 [GRIA3] group.
L-Cysteate activates 107436206 [GRIA3] group.
L-Homocysteic acid activates 107436206 [GRIA3] group.
107439088 [GPHA2]/139426428 [GPHA2]/107456671 [GPHB5] activates 107439628 [TSHR].
Glycine activates 107456705 [GLRA1]/107446433 [GLRA3]/107452335 [GLRA3].
beta-Alanine activates 107456705 [GLRA1]/107446433 [GLRA3]/107452335 [GLRA3].
Taurine activates 107456705 [GLRA1]/107446433 [GLRA3]/107452335 [GLRA3].
Bombesin activates 107455242 [BRS3].
Porphyrin activates 107437393 [TSPO]/107437404 [TSPO].
L-Glutamate/L-Aspartate/L-Cysteate activates mGluR.
Progesterone activates 107437286 [PGRMC1_2].
Progesterone activates 107437286 [PGRMC1_2].

Genes:
107441021: muscarinic acetylcholine receptor M1-like [K04131]
mAChR-B (107457561): muscarinic acetylcholine receptor gar-2 [K04131]
mAChR-A (122269323): muscarinic acetylcholine receptor DM1 [K04131]
107436937: somatostatin receptor type 5-like isoform X3 [K04134]
107437025: alpha-1A adrenergic receptor-like [K04136]
107454766: dopamine receptor 1 [K04144]
107449468: dopamine D2-like receptor [K04145]
107456822: dopamine D2-like receptor [K04145]
107439782: dopamine receptor 2 [K04148]
107451000: dopamine receptor 2-like [K04148]
107453173: histamine H1 receptor-like isoform X2 [K04149]
107437764: 5-hydroxytryptamine receptor [K04153]
107439647: 5-hydroxytryptamine receptor-like [K04153]
107442276: 5-hydroxytryptamine receptor [K04153]
107452601: 5-hydroxytryptamine receptor isoform X1 [K04153]
107450287: 5-hydroxytryptamine receptor 2C [K04157]
107438313: 5-hydroxytryptamine receptor 1 [K04163]
107455242: neuropeptide CCHamide-1 receptor-like [K04170]
107440098: cholecystokinin receptor-like [K04194]
107440366: allatostatin-A receptor-like [K04194]
107452765: pyrokinin-1 receptor-like [K05052]
107452907: neuropeptides capa receptor-like [K05052]
107456734: pyrokinin-1 receptor [K05052]
107456758: pyrokinin-1 receptor-like [K05052]
107442284: substance-K receptor isoform X1 [K08375]
107444160: QRFP-like peptide receptor [K08375]
107452522: neuropeptide SIFamide receptor-like [K08375]
107453999: QRFP-like peptide receptor isoform X1 [K08375]
107450078: cardioacceleratory peptide receptor-like [K08376]
107450080: cardioacceleratory peptide receptor-like isoform X1 [K08376]
107452809: neuropeptide S receptor-like isoform X1 [K08376]
107453214: G-protein coupled receptor 83 [K04210]
107440975: orexin receptor type 2-like [K04239]
107441417: orexin receptor type 2 [K04239]
107442448: QRFP-like peptide receptor isoform X1 [K04239]
107450501: orexin receptor type 2-like [K04239]
107453545: orexin receptor type 2-like [K04239]
107441932: tachykinin-like peptides receptor 99D [K04224]
107441943: tachykinin-like peptides receptor 99D [K04224]
107444192: tachykinin-like peptides receptor 86C [K04224]
107444914: tachykinin-like peptides receptor 86C isoform X1 [K04224]
107445282: tachykinin-like peptides receptor 86C [K04224]
107438527: trypsin-1 [K01312; EC 3.4.21.4]
107439088: thyrostimulin alpha-2 subunit-like [K25483]
139426428: thyrostimulin alpha-2 subunit-like [K25483]
107456671: thyrostimulin beta-5 subunit [K25484]
107439628: follicle-stimulating hormone receptor [K04249]
107438908: adipokinetic hormone/corazonin-related peptide receptor variant I-like isoform X1 [K04280]
107441087: gonadotropin-releasing hormone receptor [K04280]
107451864: adipokinetic hormone/corazonin-related peptide receptor variant I [K04280]
107442169: thyrotropin-releasing hormone receptor-like [K04282]
107452468: thyrotropin-releasing hormone receptor-like isoform X1 [K04282]
107437108: relaxin receptor 1 [K04306]
122270104: calcitonin receptor-like [K04576]
107453385: calcitonin gene-related peptide type 1 receptor isoform X1 [K04577]
107438883: diuretic hormone receptor isoform X1 [K04578]
107442483: diuretic hormone receptor [K04578]
107452238: diuretic hormone receptor-like [K04578]
107454414: corticotropin-releasing factor receptor 1 [K04578]
107454507: diuretic hormone receptor-like isoform X1 [K04578]
107454966: diuretic hormone receptor-like isoform X1 [K04578]
107446371: secretin receptor [K04585]
mGluR (107455042): metabotropic glutamate receptor [K04606]
107448832: gamma-aminobutyric acid type
GABA-B-R1 (107453949): gamma-aminobutyric acid type
107441166: glutamate [NMDA] receptor subunit 1 [K05208]
107445025: glutamate receptor ionotropic, NMDA 2B [K05210]
107446968: glutamate receptor ionotropic, NMDA 2B isoform X1 [K05210]
107454446: glutamate receptor ionotropic, NMDA 2B-like [K05210]
107442621: gamma-aminobutyric acid receptor subunit alpha-6-like isoform X1 [K05175]
107453206: gamma-aminobutyric acid receptor subunit alpha-6-like isoform X1 [K05175]
107453207: gamma-aminobutyric acid receptor alpha-like [K05175]
107453210: gamma-aminobutyric acid receptor subunit alpha-6-like isoform X1 [K05175]
107439084: gamma-aminobutyric acid receptor subunit beta-like [K05181]
107442615: gamma-aminobutyric acid receptor subunit beta-like isoform X1 [K05181]
107442619: gamma-aminobutyric acid receptor subunit beta-like [K05181]
107457089: neuronal acetylcholine receptor subunit alpha-9-I [K04804]
107455795: neuronal acetylcholine receptor subunit alpha-7-like [K04809]
107438872: P2X purinoceptor 4 [K05218]
107440491: P2X purinoceptor 4 [K05218]
107436206: glutamate receptor 1-like isoform X1 [K05199]
107442611: glutamate receptor 1 isoform X1 [K05199]
107456705: glycine receptor subunit alphaZ1-like [K05193]
107446433: glycine receptor subunit alpha-2-like isoform X1 [K05195]
107452335: glycine receptor subunit alpha-2 isoform X1 [K05195]
107437393: translocator protein 2 [K05770]
107437404: translocator protein [K05770]
107437286: membrane-associated progesterone receptor component 1 [K17278]

Name of this pathway: Neuroactive ligand-receptor interaction - Parasteatoda tepidariorum (common house spider)
KEGG pathway ptep04080
Class: Environmental Information Processing > Signaling molecules and interaction
